D-gluconate degradation in Sus scrofa

Class: Carbohydrate acid metabolism. Proteins placed by automatic annotation (unreviewed entries).

Member: gluconokinase (EC 2.7.1.12). Genes: IDNK (A0A287A2X5)
  D-gluconate + ATP = 6-phospho-D-gluconate + ADP + H(+) [RHEA:19433]
